Organism: Legionella nautarum. Proteins placed by automatic annotation (unreviewed entries).

Member: tRNA (guanine(46)-N(7))-methyltransferase (EC 2.1.1.33). Genes: yggH (Lnau_0394, A0A0W0X303)
  guanosine(46) in tRNA + S-adenosyl-L-methionine = N(7)-methylguanosine(46) in tRNA + S-adenosyl-L-homocysteine [RHEA:42708]

Pathway: N(7)-methylguanine-tRNA biosynthesis (trna modification) in Legionella nautarum.
